Chondroitin sulfate biosynthesis in Angiostrongylus cantonensis

Class: Glycan metabolism. Proteins placed by automatic annotation (unreviewed entries).

Member: protein xylosyltransferase (EC 2.4.2.26). Genes: A0A0K0CTI2
  L-seryl-[protein] + UDP-alpha-D-xylose = 3-O-(beta-D-xylosyl)-L-seryl-[protein] + UDP + H(+) [RHEA:50192]
